Protein translocation > nucleus > nucleocytoplasmic transport > nuclear pore complex (NPC) > outer ring > scaffold nucleoporin (NUP133)
Tripterygium wilfordii, MapMan bin assignment (PLAZA 5.0)

Identifier: 23.5.1.1.1.3
Parent bin: Protein translocation > nucleus > nucleocytoplasmic transport > nuclear pore complex (NPC) > outer ring

Genes assigned to this bin (1):
- TWI18G1215
